Organism: Pneumocystis carinii B80. Proteins placed by automatic annotation (unreviewed entries).

Other members. Genes: T552_01726 (A0A0W4ZJ93), T552_00469 (A0A0W4ZQV4)

Pathway: protein neddylation (protein modification) in Pneumocystis carinii B80.
